Pathway: Endocrine and other factor-regulated calcium reabsorption - Echinops telfairi (small Madagascar hedgehog)
KEGG pathway etf04961
Organism: Echinops telfairi (small Madagascar hedgehog) (Eukaryotes > Animals > Mammals > other Eutheria)
Derived from the reference map by orthology, which does not show that the pathway is active here.
Class: Organismal Systems > Excretory system

Calcium (Ca2+) is essential for numerous physiological functions including intracellular signalling processes, neuronal excitability, muscle contraction and bone formation. Therefore, its homeostasis is finely maintained through the coordination of intestinal absorption, renal reabsorption, and bone resorption. In kidney, the late part of the distal convoluted tubule (DCT) and the connecting tubule (CNT) are the site of active Ca2+ transport and precisely regulate Ca2+ reabsorption. Following Ca2+ entry through TRPV5, Ca2+ bound to calbindin-D28K diffuses to the basolateral side, where it is extruded into the blood compartment through NCX1 and to a lesser extent PMCA1b. In the urinary compartment, both klotho and tissue kallikrein (TK) increase the apical abundance of TRPV5. In the blood compartment, PTH, 1,25(OH)2D3 and estrogen increase the transcription and protein expression of the luminal Ca2+ channels, calbindins, and the extrusion systems.

Interactions and regulation (reference wiring, genes placed by orthology)
- PTH activates PTH1R.
- PTH1R activates 101650626 [GNAS]/101654894 [GNAS].
- 101650626 [GNAS]/101654894 [GNAS] activates ADCY6/ADCY9.
- ADCY6/ADCY9 activates 3',5'-Cyclic AMP.
- 3',5'-Cyclic AMP activates PRKACA/PRKACB.
- PRKACA/PRKACB activates TRPV5 by phosphorylation.
- Calcitriol binds VDR.
- VDR induces expression of TRPV5, CALB1 and SLC8A2/SLC8A1/SLC8A3.
- Estradiol-17beta binds ESR1.
- ESR1 induces expression of TRPV5, CALB1, ATP2B2 group (ATP2B2, ATP2B4, ATP2B3, ATP2B1) and SLC8A2/SLC8A1/SLC8A3.
- RAB11A binds TRPV5.
- TRPV5 binds RAB11A.
- KL activates ATP1A2 group (ATP1A2, ATP1A3, ATP1A1, ATP1B1, ATP1B2, ATP1B4, ATP1B3, FXYD2, 101648541 [ATP1A]).
- ATP1A2 group indirectly activates SLC8A2/SLC8A1/SLC8A3.
- 101656202 [KLK1_2] activates BDKRB2.
- BDKRB2 activates 101637893 [GNAQ].
- 101637893 [GNAQ] activates PLCB1 group (PLCB1, PLCB3, PLCB4, 101650582 [PLCB]).
- PLCB1 group activates Diacylglycerol.
- Diacylglycerol activates PRKCA/PRKCB/PRKCG.
- PRKCA/PRKCB/PRKCG activates TRPV5 by phosphorylation.
- KL activates TRPV5.
- Calcium cation binds CALB1.
- Calcium cation dissociates from CALB1.

Genes
- 101656202: kallikrein-1-like [K01325; EC 3.4.21.35]
- DNM1 (101641983): dynamin-1 [K01528; EC 3.6.5.5]
- DNM3 (101649500): dynamin-3 isoform X3 [K01528; EC 3.6.5.5]
- FXYD2 (123520896): sodium/potassium-transporting ATPase subunit gamma isoform X1 [K01538]
- ATP1A2 (101648011): sodium/potassium-transporting ATPase subunit alpha-2 [K01539; EC 7.2.2.13]
- 101648541: sodium/potassium-transporting ATPase subunit alpha-4 [K01539; EC 7.2.2.13]
- ATP1A3 (101651601): sodium/potassium-transporting ATPase subunit alpha-3 [K01539; EC 7.2.2.13]
- ATP1A1 (101659884): sodium/potassium-transporting ATPase subunit alpha-1 [K01539; EC 7.2.2.13]
- ATP1B1 (101650239): sodium/potassium-transporting ATPase subunit beta-1 [K01540]
- ATP1B2 (101656219): sodium/potassium-transporting ATPase subunit beta-2 [K01540]
- ATP1B4 (101658188): protein ATP1B4 isoform X1 [K01540]
- ATP1B3 (101663646): sodium/potassium-transporting ATPase subunit beta-3 [K01540]
- PRKCA (101638289): protein kinase C alpha type [K02677; EC 2.7.11.13]
- BDKRB2 (101662833): B2 bradykinin receptor [K03916]
- PRKACA (101645802): cAMP-dependent protein kinase catalytic subunit alpha isoform X2 [K04345; EC 2.7.11.11]
- PRKACB (101649991): cAMP-dependent protein kinase catalytic subunit beta isoform X1 [K04345; EC 2.7.11.11]
- PTH1R (101643602): parathyroid hormone receptor 1 [K04585]
- 101650626: neuroendocrine secretory protein 55 [K04632]
- 101654894: guanine nucleotide-binding protein G(s) subunit alpha [K04632]
- 101637893: guanine nucleotide-binding protein G(q) subunit alpha [K04634]
- CLTA (101663333): clathrin light chain A isoform X1 [K04644]
- CLTB (101641351): clathrin light chain B isoform X1 [K04645]
- CLTCL1 (101638747): clathrin heavy chain 2 [K04646]
- CLTC (101656697): clathrin heavy chain 1 isoform X4 [K04646]
- TRPV5 (101647366): transient receptor potential cation channel subfamily V member 5 [K04974]
- PTH (101656307): parathyroid hormone [K05261]
- SLC8A2 (101640703): sodium/calcium exchanger 2 isoform X2 [K05849]
- SLC8A1 (101650159): sodium/calcium exchanger 1 isoform X13 [K05849]
- SLC8A3 (101656329): sodium/calcium exchanger 3 isoform X1 [K05849]
- ATP2B2 (101638053): plasma membrane calcium-transporting ATPase 2 isoform X3 [K05850; EC 7.2.2.10]
- ATP2B4 (101640649): plasma membrane calcium-transporting ATPase 4 [K05850; EC 7.2.2.10]
- ATP2B3 (101656980): plasma membrane calcium-transporting ATPase 3 isoform X2 [K05850; EC 7.2.2.10]
- ATP2B1 (101663487): plasma membrane calcium-transporting ATPase 1 isoform X2 [K05850; EC 7.2.2.10]
- PLCB1 (101647679): 1-phosphatidylinositol 4,5-bisphosphate phosphodiesterase beta-1 [K05858; EC 3.1.4.11]
- 101650582: 1-phosphatidylinositol 4,5-bisphosphate phosphodiesterase beta-2 [K05858; EC 3.1.4.11]
- PLCB3 (101651304): 1-phosphatidylinositol 4,5-bisphosphate phosphodiesterase beta-3 isoform X1 [K05858; EC 3.1.4.11]
- PLCB4 (101656854): 1-phosphatidylinositol 4,5-bisphosphate phosphodiesterase beta-4 isoform X3 [K05858; EC 3.1.4.11]
- RAB11A (101649856): ras-related protein Rab-11A [K07904]
- ADCY6 (101650470): adenylate cyclase type 6 isoform X1 [K08046; EC 4.6.1.1]
- ADCY9 (101662031): adenylate cyclase type 9 [K08049; EC 4.6.1.1]
- VDR (101663644): vitamin D3 receptor [K08539]
- ESR1 (101650948): estrogen receptor [K08550]
- AP2A2 (101641084): AP-2 complex subunit alpha-2 [K11824]
- AP2A1 (101653065): AP-2 complex subunit alpha-1 isoform X2 [K11824]
- AP2B1 (101643724): AP-2 complex subunit beta isoform X1 [K11825]
- AP2M1 (101659153): AP-2 complex subunit mu [K11826]
- AP2S1 (101658378): AP-2 complex subunit sigma [K11827]
- KL (101642318): klotho [K14756; EC 3.2.1.31]
- CALB1 (101658409): calbindin [K14757]
- PRKCB (101657103): protein kinase C beta type [K19662; EC 2.7.11.13]
- PRKCG (101651846): protein kinase C gamma type [K19663; EC 2.7.11.13]
- DNM2 (101648638): dynamin-2 [K23484; EC 3.6.5.5]
